Tetrahydrofolate biosynthesis in Alcanivorax profundi

Class: Cofactor biosynthesis. Proteins placed by automatic annotation (unreviewed entries).

Sub-pathway: 2-amino-4-hydroxy-6-hydroxymethyl-7,8-dihydropteridine diphosphate from 7,8-dihydroneopterin triphosphate
Step 3 of 4: dihydroneopterin aldolase (EC 4.1.2.25); 7,8-dihydroneopterin epimerase (EC 5.1.99.8). Genes: folB (D4A39_10070, A0A418XW87)
  7,8-dihydroneopterin = 6-hydroxymethyl-7,8-dihydropterin + glycolaldehyde [RHEA:10540]
  7,8-dihydroneopterin = 7,8-dihydromonapterin [RHEA:45328]

Sub-pathway: 7,8-dihydrofolate from 2-amino-4-hydroxy-6-hydroxymethyl-7,8-dihydropteridine diphosphate and 4-aminobenzoate
Step 2 of 2: tetrahydrofolate synthase (EC 6.3.2.17); dihydrofolate synthase (EC 6.3.2.12). Genes: D4A39_04890 (A0A418Y3Q1)
  (6S)-5,6,7,8-tetrahydrofolyl-(gamma-L-Glu)(n) + L-glutamate + ATP = (6S)-5,6,7,8-tetrahydrofolyl-(gamma-L-Glu)(n+1) + ADP + phosphate + H(+) [RHEA:10580]
  7,8-dihydropteroate + L-glutamate + ATP = 7,8-dihydrofolate + ADP + phosphate + H(+) [RHEA:23584]
  10-formyltetrahydrofolyl-(gamma-L-Glu)(n) + L-glutamate + ATP = 10-formyltetrahydrofolyl-(gamma-L-Glu)(n+1) + ADP + phosphate + H(+) [RHEA:51904]
  (6R)-5,10-methylenetetrahydrofolyl-(gamma-L-Glu)(n) + L-glutamate + ATP = (6R)-5,10-methylenetetrahydrofolyl-(gamma-L-Glu)(n+1) + ADP + phosphate + H(+) [RHEA:51912]

Sub-pathway: 5,6,7,8-tetrahydrofolate from 7,8-dihydrofolate
Step 1 of 1: dihydrofolate reductase (EC 1.5.1.3). Genes: D4A39_14525 (A0A418XUT8)
  (6S)-5,6,7,8-tetrahydrofolate + NADP(+) = 7,8-dihydrofolate + NADPH + H(+) [RHEA:15009]

Not placed at a step:
Other members. Genes: folK (D4A39_15000, A0A418XV30), folK (D4A39_10075, A0A418XW85)
